GMP biosynthesis in Bradyrhizobium canariense

Class: Purine metabolism. Proteins placed by automatic annotation (unreviewed entries).

Sub-pathway: GMP from XMP (L-Gln route)
Step 1 of 1: GMP synthase (glutamine-hydrolyzing) (EC 6.3.5.2). Genes: guaA (SAMN05444158_1873, A0A1H1RPZ1)
  XMP + L-glutamine + ATP + H2O = GMP + L-glutamate + AMP + diphosphate + 2 H(+) [RHEA:11680]
